5-phospho-alpha-D-ribose 1-diphosphate biosynthesis in Psychrobacter arcticus 273-4

Class: Metabolic intermediate biosynthesis. Proteins placed by automatic annotation (unreviewed entries).

Sub-pathway: 5-phospho-alpha-D-ribose 1-diphosphate from D-ribose 5-phosphate (route I)
Step 1 of 1: ribose-phosphate diphosphokinase (EC 2.7.6.1). Genes: prsA (Psyc_0172, Q4FVB3)
  D-ribose 5-phosphate + ATP = 5-phospho-alpha-D-ribose 1-diphosphate + AMP + H(+) [RHEA:15609]
